sucrose degradation II (sucrose synthase)

Organism: Sphagnum fallax
Source: SfallaxCyc enzyme list, placed on PMN pathways by enzyme name (computationally predicted pathway/genome database)

Identifier: PWY-3801
Pathway class: Sucrose Degradation
Linked pathways: β-D-fructofuranose 6-phosphate -> glycolysis II (from fructose 6-phosphate)
Expected taxonomic range: Cyanobacteriota; Viridiplantae
Evidence in the reference record: experimental

Summary (from the reference record of this pathway):
Oxygen deprivation is a primary stress in plants subjected to flooding. Under low oxygen tensions, plants modify several aspects of their metabolism, in particular by shifting from respiratory to fermentative energy production. Increased activity of the ethanol fermentation pathway from pyruvate allows reoxidation of NADH produced in glycolysis, thus enabling the plant to generate ATP independent of oxidative phosphorylation [PMID 11787018]. Anaerobic treatment of maize seedling was shown to drastically alter the profile of total protein synthesis. In an anaerobic environment 20 proteins, which account for more than 70% of the total translation, are selectively synthesized [PMID 7418006]. Most of the anaerobic proteins identified were found to be enzymes of glycolysis or sugar-phosphate metabolism: sucrose synthase, aldolase, pyruvate decarboxylase, enolase, glucose-6-phosphate isomerase, glyceraldehyde-3-phosphate dehydrogenase, alcohol dehydrogenase [PMID 12509333]. Under anaerobic conditions, sucrose is mobilized from several other pathways to enter glycolysis via its conversion to glucose and fructose. Whereas in an aerobic environment the end-product of glycolysis: pyruvate, is metabolized into acetyl-CoA and carbon dioxide, under anaerobic conditions, pyruvate is metabolized to form either lactate or ethanol. Evidence suggests that the reduction of pyruvate to lactate by lactate dehydrogenase is a minor pathway. Indeed, the lowering of pH concomitant to lactate accumulation is likely to switch off lactate production whilst activating pyruvate decarboxylase involved in the conversion of pyruvate to acetaldehyde, in turn metabolized to ethanol by alcohol dehydrogenase.

Reaction steps:
1. sucrose + UDP + H+ => UDP-α-D-glucose + β-D-fructofuranose (EC 2.4.1.13; SUCROSE-SYNTHASE-RXN)
   enzyme: sucrose synthase, encoded by Sphfalx06G002700, Sphfalx10G050000, Sphfalx11G052000
2. UDP-α-D-glucose + diphosphate <=> α-D-glucopyranose 1-phosphate + UTP + H+ (EC 2.7.7.64, 2.7.7.9; GLUC1PURIDYLTRANS-RXN)
   no enzyme is linked to this step in the database
3. α-D-glucopyranose 1-phosphate <=> D-glucopyranose 6-phosphate (EC 5.4.2.2; PHOSPHOGLUCMUT-RXN)
   enzyme: phosphoglucomutase, encoded by Sphfalx13G049700, Sphfalx13G066500, Sphfalx16G025400
4. α-D-glucose 6-phosphate <=> β-D-fructofuranose 6-phosphate (EC 5.3.1.9; PGLUCISOM-RXN)
   enzyme: glucose-6-phosphate isomerase, encoded by Sphfalx12G044400, Sphfalx06G020500
5. β-D-fructofuranose + ATP => H+ + β-D-fructofuranose 6-phosphate + ADP (EC 2.7.1.4; FRUCTOKINASE-RXN)
   enzyme: fructokinase, encoded by Sphfalx01G024800, Sphfalx07G033100, Sphfalx07G037300, Sphfalx07G055700, Sphfalx07G079700, Sphfalx01G173900, Sphfalx08G081600, Sphfalx08G104800, Sphfalx02G164600, Sphfalx09G055400, Sphfalx11G022100, Sphfalx19G078200
   follows step 1

Genes (20): Sphfalx06G002700, Sphfalx10G050000, Sphfalx11G052000, Sphfalx13G049700, Sphfalx13G066500, Sphfalx16G025400, Sphfalx12G044400, Sphfalx06G020500, Sphfalx01G024800, Sphfalx07G033100, Sphfalx07G037300, Sphfalx07G055700, Sphfalx07G079700, Sphfalx01G173900, Sphfalx08G081600, Sphfalx08G104800, Sphfalx02G164600, Sphfalx09G055400, Sphfalx11G022100, Sphfalx19G078200
